MapMan bin: Amino acid metabolism > amino acid racemization > PLP-independent amino acid racemase
Species: Asparagus officinalis
Database: MapMan bin assignment (PLAZA 5.0)
Identifier: 4.3.2
Parent bin: Amino acid metabolism > amino acid racemization

Genes assigned to this bin (1):
- evm.TU.AsparagusV1_07.1825.V1.1
